MapMan bin: Carbohydrate metabolism > oxidative pentose phosphate pathway > non-oxidative phase
Species: Elaeis guineensis
Database: MapMan bin assignment (PLAZA 5.0)
Identifier: 3.9.2
Parent bin: Carbohydrate metabolism > oxidative pentose phosphate pathway
Child terms with annotated genes: Carbohydrate metabolism > oxidative pentose phosphate pathway > non-oxidative phase > ribose 5-phosphate isomerase (6); Carbohydrate metabolism > oxidative pentose phosphate pathway > non-oxidative phase > ribulose-phosphate 3-epimerase (1); Carbohydrate metabolism > oxidative pentose phosphate pathway > non-oxidative phase > transketolase (3); Carbohydrate metabolism > oxidative pentose phosphate pathway > non-oxidative phase > transaldolase (2)

Carbohydrate metabolism > oxidative pentose phosphate pathway > non-oxidative phase > ribose 5-phosphate isomerase (6):
p5.00_sc00008_p0147, p5.00_sc00058_p0047, p5.00_sc00061_p0032, p5.00_sc00061_p0033, p5.00_sc00095_p0057, p5.00_sc00127_p0091

Carbohydrate metabolism > oxidative pentose phosphate pathway > non-oxidative phase > ribulose-phosphate 3-epimerase (1):
p5.00_sc00091_p0034

Carbohydrate metabolism > oxidative pentose phosphate pathway > non-oxidative phase > transketolase (3):
- p5.00_sc00013_p0005
- p5.00_sc00062_p0047
- p5.00_sc00085_p0065

Carbohydrate metabolism > oxidative pentose phosphate pathway > non-oxidative phase > transaldolase (2):
- p5.00_sc00046_p0046
- p5.00_sc01169_p0001
